Organism: Marinobacterium aestuarii. Proteins placed by automatic annotation (unreviewed entries).

Other members. Genes: A8C75_06250 (A0A1A9EWD8), A8C75_06245 (A0A1A9EWX5)

Pathway: isopentenyl diphosphate biosynthesis via mevalonate pathway (isoprenoid biosynthesis) in Marinobacterium aestuarii.
